A0A8I5ZXN2
Organism: Rattus norvegicus (translated from human by orthology)
Modification: phosphorylation
Evidence: text mining, prediction, high-throughput screens or automatic expansion of pathway diagrams; not curated as such by hand; the effect may be indirect

Proteins and sites reported downstream:
D3ZH40: Ser100 [PhosphoNetworks]
Neurod1: Ser336 [PhosphoNetworks]
Nfatc4: Ser168 [PhosphoNetworks]; Ser170 [PhosphoNetworks]
Phb2: Ser286 [PhosphoNetworks]
Smad5: Ser463 [BEL-Large-Corpus; PMID 11792802]; Ser465 [BEL-Large-Corpus; PMID 11792802]
Smad9: Ser432 [BEL-Large-Corpus; PMID 11792802]; Ser434 [BEL-Large-Corpus; PMID 11792802]